Purine nucleoside salvage in Thinocorus orbignyianus

Class: Purine metabolism. Proteins placed by automatic annotation (unreviewed entries).

Member: purine-nucleoside phosphorylase (EC 2.4.2.1). Genes: Pnp (THIORB_R04308, A0A7L1XPM9)
  inosine + phosphate = alpha-D-ribose 1-phosphate + hypoxanthine [RHEA:27646]
  guanosine + phosphate = alpha-D-ribose 1-phosphate + guanine [RHEA:13233]
  2'-deoxyinosine + phosphate = 2-deoxy-alpha-D-ribose 1-phosphate + hypoxanthine [RHEA:27750]
  2'-deoxyguanosine + phosphate = 2-deoxy-alpha-D-ribose 1-phosphate + guanine [RHEA:27738]
